Pathway: Fructose and mannose metabolism - Pseudomonas parafulva
KEGG pathway ppv00051
Organism: Pseudomonas parafulva (Prokaryotes > Bacteria > other Gammaproteobacteria > Pseudomonas)
Derived from the reference map by orthology, which does not show that the pathway is active here.
Class: Metabolism > Carbohydrate metabolism

GDP-Man biosynthesis, Fru-6P => GDP-Man (module M01000, complete in this genome):
(1) D-Fructose 6-phosphate <=> D-Mannose 6-phosphate. D-Mannose 6-phosphate <=> D-Fructose 6-phosphate (R00772, EC 5.3.1.8). Catalysed by mannose-1-phosphate guanylyltransferase / mannose-6-phosphate isomerase: NJ69_13885.
(2) D-Mannose 6-phosphate <=> D-Mannose 1-phosphate (R01818, EC 5.4.2.8). Catalysed by phosphomannomutase / phosphoglucomutase: NJ69_18405.
(3) D-Mannose 1-phosphate => GDP-mannose. GTP + D-Mannose 1-phosphate <=> Diphosphate + GDP-mannose (R00885, EC 2.7.7.13). Catalysed by mannose-1-phosphate guanylyltransferase / mannose-6-phosphate isomerase: NJ69_13885.

Further reactions:
  D-Fructose => D-Fructose 6-phosphate. ATP + D-Fructose <=> ADP + D-Fructose 6-phosphate (R00760, EC 2.7.1.4). Catalysed by fructokinase: NJ69_21065.
  D-Fructose 1,6-bisphosphate => D-Fructose 6-phosphate. D-Fructose 1,6-bisphosphate + H2O <=> D-Fructose 6-phosphate + Orthophosphate (R00762, EC 3.1.3.11). Catalysed by fructose-1,6-bisphosphatase I: NJ69_20625.
  D-Fructose 1,6-bisphosphate <=> D-Glyceraldehyde 3-phosphate. D-Fructose 1,6-bisphosphate <=> Glycerone phosphate + D-Glyceraldehyde 3-phosphate (R01068, EC 4.1.2.13). Catalysed by fructose-bisphosphate aldolase, class II: NJ69_21030.
  D-Glyceraldehyde 3-phosphate <=> Glycerone phosphate (R01015, EC 5.3.1.1). Catalysed by triosephosphate isomerase (TIM): NJ69_00290.
  D-Fructose 1-phosphate <=> Glycerone phosphate + D-Glyceraldehyde (R02568, EC 4.1.2.13). Catalysed by fructose-bisphosphate aldolase, class II: NJ69_21030.
  D-Fructose 1-phosphate => D-Fructose 1,6-bisphosphate. ATP + D-Fructose 1-phosphate <=> ADP + D-Fructose 1,6-bisphosphate (R13203, EC 2.7.1.56). Catalysed by 1-phosphofructokinase: NJ69_00715.
  D-Fructose => D-Fructose 1-phosphate. Protein N(pi)-phospho-L-histidine + D-Fructose <=> Protein histidine + D-Fructose 1-phosphate (R03232, EC 2.7.1.202). Catalysed by fructose PTS system EIIBC or EIIC component: NJ69_00720.
  GDP-mannose => GDP-D-mannuronate. GDP-mannose + H2O + 2 NAD+ <=> GDP-D-mannuronate + 2 NADH + 2 H+ (R00880, EC 1.1.1.132). Catalysed by GDP-mannose 6-dehydrogenase: NJ69_13830.
  GDP-D-mannuronate => (beta-D-Mannuronate)n. GDP-D-mannuronate + (beta-D-Mannuronate)n <=> (beta-D-Mannuronate)n + GDP (R08692, EC 2.4.1.33). Catalysed by mannuronan synthase: NJ69_13835; mannuronan synthase: NJ69_13840.
  (beta-D-Mannuronate)n <=> (Alginate)n (R08693, EC 5.1.3.37). Catalysed by mannuronan 5-epimerase: NJ69_13855.
  (Alginate)n <=> Oligouronide with 4-deoxy-alpha-L-erythro-hex-4-enopyranuronosyl group (R03706, EC 4.2.2.3). Catalysed by poly(beta-D-mannuronate) lyase: algL (NJ69_13865).
  2,4-Diketo-3-deoxy-L-fuconate => (S)-Lactate. 2,4-Diketo-3-deoxy-L-fuconate + H2O <=> (S)-Lactate + Pyruvate (R10691, EC 3.7.1.26). Catalysed by 2,4-didehydro-3-deoxy-L-rhamnonate hydrolase: NJ69_21715.
  Mannitol <=> D-Fructose. Mannitol + NAD+ <=> D-Fructose + NADH + H+ (R00868, EC 1.1.1.67). Catalysed by mannitol 2-dehydrogenase: NJ69_21075.

Modules complete in this genome:
  GDP-Man biosynthesis, Fru-6P => GDP-Man (M01000)
